A KEGG organism pathway
Organism: Sugiyamaella lignohabitans (Eukaryotes > Fungi > Ascomycetes > Dipodascomycetes)
Derived from the reference map by orthology, which does not show that the pathway is active here.

Interactions and regulation (reference wiring, genes placed by orthology)
Key: -> activation, -| inhibition, => induced expression, =| repressed expression, --- binding, -+- dissociation, ..> indirect effect, -/- lost interaction, ... state change.
4-Aminobutanoate is linked to AVT1 (relation type not given)
Glycine is linked to AVT1 (relation type not given)

Genes
PKC1 (AWJ20_859): protein kinase C [K02677; EC 2.7.11.13]
TPK2 (AWJ20_3189): cAMP-dependent protein kinase catalytic subunit TPK2 [K04345; EC 2.7.11.11]
GPA2 (AWJ20_2465): guanine nucleotide-binding protein subunit alpha [K04630]
STE4 (AWJ20_498): Ste4p [K04537]
AVT1 (AWJ20_3776): Avt1p [K15015]

Name of this pathway: Neuroactive ligand signaling - Sugiyamaella lignohabitans
KEGG pathway slb04082
Class: Environmental Information Processing > Signaling molecules and interaction
